Pathway: Degradation of flavonoids - Cupriavidus malaysiensis
KEGG pathway cup00946
Organism: Cupriavidus malaysiensis (Prokaryotes > Bacteria > Betaproteobacteria > Cupriavidus)
Genes are placed on KEGG's reference pathway by orthology. The organism may not use every step.
Class: Metabolism > Biosynthesis of other secondary metabolites

Flavonoids are polyphenolic compounds with the C6-C3-C6 skeleton structure. Natural flavonoids, including their O-glycoside and C-glycoside forms, are synthesized as plant secondary metabolites and thus ubiquitously found in foods of plant origin. Because of the potential health benefits of dietary flavonoids, there has been much interest in characterizing the involvement of gut microbiome and identifying key metabolites and their interactions. For example, equol metabolized from soy products is known to have estrogenic activity.

Reactions
  Daidzin => Daidzein. Daidzin + H2O <=> Daidzein + beta-D-Glucose (R13051, EC 3.2.1.21). Catalysed by beta-glucosidase: BKK80_33240, BKK80_33510.
  Genistin => Genistein. Genistin + H2O <=> Genistein + beta-D-Glucose (R13052, EC 3.2.1.21). Catalysed by beta-glucosidase: BKK80_33240, BKK80_33510.
  Isoquercitrin => Quercetin. Isoquercitrin + H2O <=> Quercetin + beta-D-Glucose (R13065, EC 3.2.1.21). Catalysed by beta-glucosidase: BKK80_33240, BKK80_33510.
  Naringenin 7-O-beta-D-glucoside => Naringenin. Naringenin 7-O-beta-D-glucoside + H2O <=> Naringenin + beta-D-Glucose (R13081, EC 3.2.1.21). Catalysed by beta-glucosidase: BKK80_33240, BKK80_33510.

Compounds on the reference map, across all species
Oxaloacetate; Quercetin; Naringenin; 4-Hydroxyphenylacetate; Phloretin; Dihydrokaempferol; 3,4-Dihydroxyphenylacetate; Apigenin; Luteolin; Taxifolin; Phloretate; Phloroglucinol; Isoquercitrin; Rutin; Eriodictyol; Kaempferol; Genistein; Naringenin 7-O-beta-D-glucoside; Genistin; Naringin; Daidzein; Daidzin; 3,4-Dihydroxyphenylpropanoate; Puerarin; 4-Hydroxycinnamoylmethane; Equol; Dihydrogenistein; Alphitonin; Maesopsin; (R)-Dihydrodaidzein; (S)-Dihydrodaidzein; (3S,4R)-Tetrahydrodaidzein; O-Desmethylangolensin; 6'-Hydroxy-O-desmethylangolensin; 3-Hydroxyphloretin; 5,7,8-Trihydroxy-2-(4-hydroxyphenyl)-2,3-dihydro-4H-chromen-4-one; (2E,4E)-2,4-Dihydroxy-4-[6-(4-hydroxyphenyl)-2,4-dioxodihydro-2H-pyran-3(4H)-ylidene]but-2-enoate; 5-(4-Hydroxyphenyl)-3-oxovalero-delta-lactone; 5-Hydroxy-5-(4-hydroxyphenyl)-3-oxopentanoate; 4-Hydroxy-4-(4-hydroxyphenyl)-butan-2-one

Related pathways
  Citrate cycle (TCA cycle)
